A KEGG organism pathway
Organism: Haemophilus influenzae 10810 (serotype b) (Prokaryotes > Bacteria > other Gammaproteobacteria > Haemophilus)
Derived from the reference map by orthology, which does not show that the pathway is active here.

Reactions:
  L-Aspartate => 4-Phospho-L-aspartate. ATP + L-Aspartate <=> ADP + 4-Phospho-L-aspartate (R00480, EC 2.7.2.4). Catalysed by bifunctional aspartokinase / homoserine dehydrogenase 1: HIB_01470.
  Pyruvate + L-Aspartate 4-semialdehyde => (2S,4S)-4-Hydroxy-2,3,4,5-tetrahydrodipicolinate. L-Aspartate 4-semialdehyde + Pyruvate <=> (2S,4S)-4-Hydroxy-2,3,4,5-tetrahydrodipicolinate + H2O (R10147, EC 4.3.3.7). Catalysed by 4-hydroxy-tetrahydrodipicolinate synthase: HIB_03140.
  (2S,4S)-4-Hydroxy-2,3,4,5-tetrahydrodipicolinate => 2,3,4,5-Tetrahydrodipicolinate. 2,3,4,5-Tetrahydrodipicolinate + NAD+ + H2O <=> (2S,4S)-4-Hydroxy-2,3,4,5-tetrahydrodipicolinate + NADH + H+ (R04198, EC 1.17.1.8). Catalysed by 4-hydroxy-tetrahydrodipicolinate reductase: HIB_14630.
  (2S,4S)-4-Hydroxy-2,3,4,5-tetrahydrodipicolinate => 2,3,4,5-Tetrahydrodipicolinate. 2,3,4,5-Tetrahydrodipicolinate + NADP+ + H2O <=> (2S,4S)-4-Hydroxy-2,3,4,5-tetrahydrodipicolinate + NADPH + H+ (R04199, EC 1.17.1.8). Catalysed by 4-hydroxy-tetrahydrodipicolinate reductase: HIB_14630.

Other genes on the map:
  HIB_07740: aspartate-semialdehyde dehydrogenase, NAD(P)-binding [K00133; EC 1.2.1.11]

The pathway described above: Monobactam biosynthesis - Haemophilus influenzae 10810 (serotype b)
KEGG pathway hiu00261
Class: Metabolism > Biosynthesis of other secondary metabolites

Monobactams are beta-lactam antibiotics containing a monocyclic beta-lactam nucleus, which is structurally different from penicillin and cephalosporin core structures with another fused ring. This diagram shows biosynthesis of nocardicin A, a naturally occurring monobactam, via the pentapeptide formed by condensation of L-4-hydroxyphenylglycine (L-pHPG), L-arginine and L-serine. Other naturally occurring monobactams are also shown but the biosynthetic pathway is not yet fully characterized. Sulfazecin and other 3-aminomonobactamic acid derivatives are derived from serine or threonine, and tabtoxinine-beta-lactam is a phytotoxin. Aztreonam, a synthetic monobactam originally isolated as SQ 26,180 from Chromobacterium violaceum, is the first clinically used monobactam.
